Peptidoglycan biosynthesis I

Organism: Eragrostis curvula
Source: Plant Reactome R-ECU-1119436

Inferred computationally, by protein orthology, from the curated rice pathway; names of forms and residue numbers follow that pathway's proteins.

Part of: Carbohydrate metabolism

Steps in order:

1. UDP-N-acetylmuramoylalanine--D-glutamate ligase
Inputs: UDP-N-acetylmuramoyl-L-alanine + D-Glu + ATP
Outputs: UDP-N-acetylmuramoyl-L-alanyl-D-glutamate + Pi + ADP
Location: cytosol
Enzyme or catalyst: EJB05_23487, UDP-N-acetylmuramoylalanine-D-glutamate ligase activity (EC 6.3.2.9)
Where:
  D-Glu = D-glutamic acid
  UDP-N-acetylmuramoyl-L-alanyl-D-glutamate = UDP-N-acetylmuramoyl-L-alanyl-D-glutamic acid
Next: step 2

2. UDP-N-acetylmuramoylalanyl-D-glutamate--2,6-diaminopimelate ligase
Inputs: UDP-N-acetylmuramoyl-L-alanyl-D-glutamate + meso-diaminopimelate + ATP
Outputs: UDP-N-acetylmuramoyl-L-alanyl-D-glutamyl-meso-2,6-diaminoheptanedioate + Pi + ADP
Location: cytosol
Enzyme or catalyst: EJB05_23487, UDP-N-acetylmuramoylalanine-D-glutamate ligase activity (EC 6.3.2.9)
Where:
  meso-diaminopimelate = meso-2,6-diaminopimelic acid
  UDP-N-acetylmuramoyl-L-alanyl-D-glutamyl-meso-2,6-diaminoheptanedioate = UDP-N-acetylmuramoyl-L-alanyl-D-gamma-glutamyl-meso-2,6-diaminoheptanedioic acid
Next: step 4

3. D-alanine--D-alanine ligase
Inputs: 2 D-Ala [cytosol] + ATP [cytosol]
Outputs: D-alanyl-D-alanine [cytoplasm] + Pi [cytosol] + ADP [cytosol]
Enzyme or catalyst: D-alanine--D-alanine ligase [cytosol], D-alanine-D-alanine ligase activity (EC 6.3.2.4)
Where:
  D-Ala = D-alanine
  D-alanine--D-alanine ligase = any of Homologues of phosphoribosylaminoimidazole carboxylase (LOC_OS01G10280.1), EJB05_10406
  Homologues of phosphoribosylaminoimidazole carboxylase (LOC_OS01G10280.1) = any of EJB05_32464, EJB05_32454
Next: step 4

4. UDP-N-acetylmuramoylalanyl-D-glutamyl-2,6-diaminopimelate--D-alanyl- D-alanine ligase
Inputs: UDP-N-acetylmuramoyl-L-alanyl-D-glutamyl-meso-2,6-diaminoheptanedioate [cytosol] + D-alanyl-D-alanine [cytoplasm] + ATP [cytosol]
Outputs: a UDP-N-acetylmuramoyl-pentapeptide [cytosol] + Pi [cytosol] + ADP [cytosol]
Enzyme or catalyst: EJB05_23487 [cytosol], UDP-N-acetylmuramoylalanine-D-glutamate ligase activity (EC 6.3.2.9)

Members (4): EJB05_10406, EJB05_23487, EJB05_32454, EJB05_32464